Organism: Lonsdalea quercina. Proteins placed by automatic annotation (unreviewed entries).

Member: cysteine desulfurase (EC 2.8.1.7). Genes: iscS (SAMN02982996_03146, A0A1H4FPB2)
  (sulfur carrier)-H + L-cysteine = (sulfur carrier)-SH + L-alanine [RHEA:43892]
Member: cysteine desulfurase (EC 2.8.1.7); selenocysteine lyase (EC 4.4.1.16). Genes: sufS (SAMN02982996_00990, A0A1H3YGT1)
  (sulfur carrier)-H + L-cysteine = (sulfur carrier)-SH + L-alanine [RHEA:43892]
  L-selenocysteine + AH2 = hydrogenselenide + L-alanine + A + H(+) [RHEA:11632]
Other members. Genes: sufE (SAMN02982996_00989, A0A1H3YGP5)

Pathway: iron-sulfur cluster biosynthesis (cofactor biosynthesis) in Lonsdalea quercina.
